# Solute transport > porins > voltage-gated anion channel (VDAC)

Organism: Setaria italica
Source: MapMan bin assignment (PLAZA 5.0)

Genes assigned to this bin (7):
Seita.9G274000, Seita.9G547300, Seita.3G165300, Seita.9G500700, Seita.2G185300, Seita.5G254700, Seita.5G295200

Identifier: 24.4.1
Parent bin: Solute transport > porins
